# Vesicle trafficking > post-Golgi trafficking > vesicle tethering > HOPS/CORVET tethering complexes > component VPS11

Organism: Lactuca sativa
Source: MapMan bin assignment (PLAZA 5.0)

Genes assigned to this bin (3):
- Lsat_1_v5_gn_0_5460
- Lsat_1_v5_gn_9_104540
- Lsat_1_v5_gn_9_90020

Identifier: 22.3.4.9.1
Parent bin: Vesicle trafficking > post-Golgi trafficking > vesicle tethering > HOPS/CORVET tethering complexes
